Carbohydrate-active enzymes of one genome, by CAZy family (locus or protein name [GenBank protein]).
Glycoside Hydrolases (GH) in 27 proteins; GlycosylTransferases (GT) in 49 proteins; Carbohydrate-Binding Modules (CBM) in 12 proteins

GH3
  GD606_01150 [QLA10981.1]
GH4
  GD606_13935 (MelA) [QLA13283.1]
GH13
  GD606_17880 (TreS) [QLA14000.1]
GH18
  GD606_05460 [QLA11749.1]
GH19
  GD606_02585 [QLA11240.1]
GH23
  GD606_10495 [QLA12670.1]
  GD606_04045 [QLA11504.1]
  GD606_10615 [QLA12693.1]
  GD606_06280 [QLA11895.1]
  GD606_14815 [QLA13443.1]
  GD606_18950 [QLA14196.1]
  GD606_18460 [QLA14585.1]
  GD606_15415 (fragment) [QLA13554.1]
GH23+CBM50+CBM50+CBM50+CBM50+CBM50
  GD606_01045 [QLA10962.1]
GH50
  GD606_06740 [QLA11983.1]
GH51
  GD606_00235 [QLA10818.1]
GH57
  GD606_12680 [QLA13060.1]
GH77
  GD606_09555 (MalQ) [QLA12500.1]
GH102
  GD606_13385 [QLA13189.1]
GH103
  GD606_11635 [QLA12875.1]
  GD606_14845 [QLA14535.1]
GHnc
  GD606_07655 [QLA12155.1]
  GD606_11170 [QLA12793.1]
GT1
  GD606_01625 [QLA11069.1]
  GD606_18030 [QLA14028.1]
  GD606_18070 [QLA14036.1]
  GD606_17395 [QLA13910.1]
GT2
  GD606_01630 [QLA11070.1]
  GD606_06455 [QLA11929.1]
  GD606_06755 [QLA11986.1]
  GD606_04280 [QLA11549.1]
  GD606_01850 [QLA11105.1]
  GD606_13220 [QLA13159.1]
  GD606_11440 [QLA12838.1]
  GD606_11045 [QLA12770.1]
  GD606_13820 [QLA13266.1]
  GD606_19840 [QLA14604.1]
  GD606_13250 [QLA14508.1]
  GD606_13230 [QLA13161.1]
  GD606_17785 [QLA13983.1]
  GD606_19850 [QLA14606.1]
GT4
  GD606_03655 [QLA11434.1]
  GD606_09485 [QLA12487.1]
  GD606_09075 [QLA12415.1]
  GD606_14985 [QLA13475.1]
  GD606_16075 [QLA13668.1]
  GD606_14935 [QLA13465.1]
  GD606_09490 [QLA14457.1]
  GD606_11470 [QLA12844.1]
  GD606_18040 [QLA14030.1]
  GD606_09440 (fragment) [QLA14456.1]
  GD606_18035 [QLA14029.1]
  GD606_14930 (fragment) [QLA13464.1]
GT4+GT4
  GD606_14955 [QLA13469.1]
GT5
  GD606_01660 (GlgA) [QLA11076.1]
GT9
  GD606_06450 [QLA11928.1]
  GD606_01165 [QLA10984.1]
GT20
  GD606_00015 [QLA10777.1]
GT21
  GD606_12420 [QLA14500.1]
GT23
  GD606_09770 [QLA12541.1]
GT28
  GD606_08485 (MurG) [QLA12305.1]
GT35
  GD606_09295 (GlgP) [QLA12457.1]
  GD606_11535 (GlgP) [QLA12855.1]
  GD606_16425 (GlgP) [QLA13729.1]
GT51
  GD606_04245 (PbpC) [QLA11542.1]
  GD606_18160 [QLA14052.1]
GT84+GH189+GH94
  GD606_07700 [QLA12163.1]
GT107+GT107
  GD606_11055 [QLA12771.1]
GT119
  GD606_15660 (RodA) [QLA13597.1]
  GD606_08490 (FtsW) [QLA12306.1]
GTnc
  GD606_11050 [QLA14476.1]
  GD606_16755 [QLA13791.1]
CBM48+GH13
  GD606_01665 (GlgB) [QLA11077.1]
  GD606_10175 (GlgB) [QLA12613.1]
CBM50
  GD606_08045 [QLA12227.1]
  GD606_09525 [QLA12494.1]
  GD606_02015 [QLA11135.1]
  GD606_02475 [QLA11220.1]
  GD606_16875 [QLA13814.1]
  GD606_15965 [QLA13652.1]
CBM50+CBM50+CBM50
  GD606_07605 [QLA12147.1]
  GD606_18635 [QLA14137.1]
CBM50+CBM50+CBM50+CBM50+CBM50+CBM50+CBM50
  GD606_16720 [QLA13784.1]

This is Desulfolutivibrio sulfodismutans DSM 3696.